8p23.1 copy number variation syndrome
Organism: Canis familiaris. WikiPathways WP5346.
This pathway was inferred from Homo sapiens pathway WP5346.gpml (WP5346_r140364) with a 90.0% conversion rate.
Classified as: chromosomal deletion syndrome; congenital diaphragmatic hernia; chromosomal duplication syndrome; disease pathway

Pathways of relevant genes on the chromosome 8p23.1 duplication / deletion syndrome. Patients with a deletion often suffer from diaphragmatic hernia (CDH) and cardiac defects.

Steps of the pathway:
- SLBP inhibits ERI1 (PMID 14536070)
- ERI1 binds Involved in histone regulation (PMID 14536070)
- ERI1 binds Mg²⁺ (https://www.uniprot.org/uniprotkb/Q8IV48/entry)
- Talazoparib inhibits TNKS (PMID 33361107)
- TNKS stimulates [Proteasome degradation] (PMID 23622245)
- TNKS binds SLC2A4 (PMID 10988299)
- TNKS inhibits TERF1 (PMID 11739745)
- TNKS stimulates NUMA1 (PMID 16076287)
- TNKS binds AXIN1 (PMID 19759537)
- TNKS stimulates HEPACAM2 (PMID 22864114)
- SLC2A4 stimulates Vesicle traficking (PMID 10988299)
- TERF1 stimulates Telomere shortening (PMID 11739745)
- NUMA1 stimulates Spindle pole assembly (PMID 16076287)
- AXIN1 inhibits [WNT signaling] (PMID 19759537)
- HEPACAM2 stimulates Prometaphase (PMID 22864114)
- CLDN23 leads to Tight junction (https://www.uniprot.org/uniprotkb/Q96B33/entry)
- MFHAS1 stimulates TLR2 (PMID 26599367)
- MFHAS1 stimulates HSPD1 (PMID 24286120)
- MFHAS1 inhibits TLR4 (PMID 28609714)
- MFHAS1 stimulates (MAPK1, MAPK3, RAF1) (PMID 23327923)
- TLR2 stimulates M1 macrophage polarization (PMID 28471450)
- TLR2 stimulates [p38 MAPK signaling pathway] (PMID 28471450)
- TLR4 stimulates AP-1 (PMID 28609714)
- PPP1R3B leads to Probably involved in glycogen breakdown (https://www.uniprot.org/uniprotkb/Q86XI6/entry)
- XKR6 leads to Unknown function
- PINX1 (SOX7) binds TERT (PMID 15381700)
- PINX1 (SOX7) binds MCRS1 (PMID 15044100)
- PINX1 (SOX7) binds TERF1 (PMID 19265708)
- TERF1 binds Telomeres (PMID 19265708)
- PRSS51 leads to Unknown function (https://www.uniprot.org/uniprotkb/Q6UWB4/entry)
- C8orf74 (C25H8orf74) leads to Unknown function
- PRSS55 leads to Unknown function (https://www.uniprot.org/uniprotkb/Q6UWB4/entry)
- RP1L1 stimulates Differentiation of photo-receptor cells (https://www.uniprot.org/uniprotkb/Q8IWN7/entry; PMID 12724644)
- ([thioredoxin]-disulfide, L-methionyl-[protein], H₂O) is converted to ([thioredoxin]-dithiol, L-methionyl-(S)-S-oxide-[protein]) (catalysed by MSRA; Rhea 14217)
- CTNNB1 is converted to degradation (stimulated by SOX7; PMID 18819930)
- CTNNB1 stimulates [Beta-catenin independent WNT signaling] (PMID 18819930)
- XAV939 binds AXIN1 (PMID 19759537)
- RNA is converted to degradation (catalysed by ERI1; PMID 14536070)
- (NAD+, L-aspartyl) is converted to (nicotinamide, 4-O-(ADP-D-ribosyl)-L-aspartyl residue) (catalysed by TNKS; PMID 19759537)
- CTSD stimulates CTSB (PMID 8759615)
- CTSB cleaves MEPE (PMID 12220505)
- CTSB binds CSTA (PMID 9585570)
- CTSB binds S100A10 (PMID 10777578)
- C8orf49 leads to Unknown function
- GATA4 binds TBX5 (PMID 27984724)
- GATA4 stimulates BMP1 (PMID 15329343)
- GATA4 stimulates SGPL1 (PMID 15734735)
- TBX5 binds Cardiac-super-enhancers Cardiac development (PMID 27984724)
- BMP1 stimulates Cardiac specific gene expression (PMID 15329343)
- SGPL1 inhibits [Sphingolipid metabolism] (PMID 15734735)
- NEIL2 leads to [Base excision repair] (PMID 14521990)
- BLK stimulates NKX6-1 (PMID 19667185)
- BLK stimulates PDX1 (PMID 19667185)
- NKX6-1 stimulates Insulin secretion (https://www.uniprot.org/uniprotkb/P51451/entry)
- PDX1 stimulates Insulin secretion (https://www.uniprot.org/uniprotkb/P51451/entry)
- FAM167A leads to Unknown function
- MTMR9 stimulates MTMR6 (PMID 19038970)
- MTMR9 stimulates MTMR8 (PMID 22647598)
- MTMR9 stimulates MTMR7 (PMID 12890864)
- MTMR8 inhibits Autophagy (PMID 22647598)
- SLC35G6 leads to Sugar and nucleotide transporter (PMID 23506892)
- C8orf12 leads to Unknown function
- CBD135 (DEFB135) leads to Antibacterial activity
- DEFB136 binds Lipopolysaccharide (PMID 34481960)
- DEFB134 leads to Antibacterial activity
- CGAS is converted to CGAS (catalysed by BLK; PMID 30356214)
- 2'-deoxyribonucleotide-(2'- deoxyribose 5'-phosphate)- 2'-deoxyribonucleotide-DNA is converted to (H⁺, 3'-end 2'-deoxyribonucleotide- (2,3-dehydro-2,3-deoxyribose 5'-phosphate)-DNA, 5'-end 5'-monophospho- 2'-deoxyribonucleoside-DNA) (catalysed by NEIL2; Rhea 66592)
- FCGR2A (FCGR2B) is converted to FCGR2A (FCGR2B) (catalysed by BLK; PMID 8756631)
- FCGR2B is converted to FCGR2B (catalysed by BLK; PMID 8756631)
- FCGR2C (FCGR2B) is converted to FCGR2C (FCGR2B) (catalysed by BLK; PMID 8756631)
- (NADPH, 2 (2E,6E)-farnesyl diphosphate, H⁺) is converted to (Squalene, NADP+, Diphosphate) (catalysed by FDFT1; Rhea 32295; PMID 10896663)
- (L-tyrosyl-[protein], ATP) is converted to (ADP, O-phospho-L-tyrosyl-[protein], H⁺) (catalysed by BLK; Rhea 10596; PMID 30356214)

Gene products (51): TERF1, CTNNB1, MFHAS1, PPP1R3B, CSTA, MTMR6, MTMR7, TBX5, SGPL1, NKX6-1, PRSS51, GATA4, HEPACAM2, FAM167A, MCRS1, MEPE, C25H8orf74, MTMR9, TLR2, TNKS, XKR6, TLR4, RP1L1, BMP1, CLDN23, SLC35G6, BLK, NEIL2, MSRA, MAPK1, FDFT1, SLC2A4, DEFB136, FCGR2B, CTSB, NUMA1, SOX7, TERT, MAPK3, ERI1, S100A10, CTSD, SLBP, RAF1, AXIN1, PRSS55, PDX1, HSPD1, CGAS, DEFB135, DEFB134

Small molecules: ADP (CHEBI:456216), [thioredoxin]-disulfide (ChEBI 50058), L-methionyl-[protein] (ChEBI 16044), NADPH (ChEBI 57783), [thioredoxin]-dithiol (ChEBI 44120), Lipopolysaccharide (HMDB0254119), 2'-deoxyribonucleotide-(2'- deoxyribose 5'-phosphate)- 2'-deoxyribonucleotide-DNA (ChEBI 167181), L-tyrosyl-[protein] (ChEBI 46858), H₂O (ChEBI 15377), nicotinamide (CHEBI:17154), O-phospho-L-tyrosyl-[protein] (ChEBI 82620), Talazoparib (ChEMBL compound 3137320), H⁺ (CHEBI:15378), Squalene (ChEBI 15440), Mg²⁺ (CHEBI:18420), NAD+ (CHEBI:15846), ATP (CHEBI:30616), H⁺ (ChEBI 15378), NADP+ (ChEBI 58349), Diphosphate (ChEBI 33019), 2 (2E,6E)-farnesyl diphosphate (ChEBI 175763), 3'-end 2'-deoxyribonucleotide- (2,3-dehydro-2,3-deoxyribose 5'-phosphate)-DNA (ChEBI 157695), L-methionyl-(S)-S-oxide-[protein] (ChEBI 29950), 4-O-(ADP-D-ribosyl)-L-aspartyl residue (CHEBI:138102), RNA (CHEBI:33697), XAV939 (Wikidata Q27132250), 5'-end 5'-monophospho- 2'-deoxyribonucleoside-DNA (ChEBI 136412), L-aspartyl (CHEBI:29958)

Linked pathways: Proteasome degradation; WNT signaling; p38 MAPK signaling pathway; Beta-catenin independent WNT signaling; Base excision repair; Sphingolipid metabolism
Diagram labels: chr8:8,098,990
References:
- Bowne SJ et al. (2003) Characterization of RP1L1, a highly polymorphic paralog of the retinitis pigmentosa 1 (RP1) gene. Mol Vis. PMID 12724644
- Estrada S et al. (1998) The role of Gly-4 of human cystatin A (stefin A) in the binding of target proteinases. Characterization by kinetic and equilibrium methods of the interactions of cystatin A Gly-4 mutants with papain, cathepsin B, and cathepsin L. Biochemistry. PMID 9585570
- Song H et al. (2004) Human MCRS2, a cell-cycle-dependent protein, associates with LPTS/PinX1 and reduces the telomere length. Biochem Biophys Res Commun. PMID 15044100
- Guo R et al. (2002) Inhibition of MEPE cleavage by Phex. Biochem Biophys Res Commun. PMID 12220505
- Liu H et al. (2021) Soluble expression and purification of human β-defensin DEFB136 in Escherichia coli and identification of its bioactivity. Protein Expr Purif. PMID 34481960
- Banik SS et al. (2004) Characterization of interactions between PinX1 and human telomerase subunits hTERT and hTR. J Biol Chem. PMID 15381700
- Dymecki SM et al. (1990) Specific expression of a tyrosine kinase gene, blk, in B lymphoid cells. Science. PMID 2404338
- Borowiec M et al. (2009) Mutations at the BLK locus linked to maturity onset diabetes of the young and beta-cell dysfunction. Proc Natl Acad Sci U S A. PMID 19667185
- Lourenço D et al. (2011) Loss-of-function mutation in GATA4 causes anomalies of human testicular development. Proc Natl Acad Sci U S A. PMID 21220346
- Kumkhaek C et al. (2013) MASL1 induces erythroid differentiation in human erythropoietin-dependent CD34+ cells through the Raf/MEK/ERK pathway. Blood. PMID 23327923
- Cho-Park PF et al. (2013) Proteasome regulation by ADP-ribosylation. Cell. PMID 23622245
- Pandit J et al. (2000) Crystal structure of human squalene synthase. A key enzyme in cholesterol biosynthesis. J Biol Chem. PMID 10896663
- Huang SM et al. (2009) Tankyrase inhibition stabilizes axin and antagonizes Wnt signalling. Nature. PMID 19759537
- Zhong J et al. (2017) Ubiquitylation of MFHAS1 by the ubiquitin ligase praja2 promotes M1 macrophage polarization by activating JNK and p38 pathways. Cell Death Dis. PMID 28471450
- Cook BD et al. (2002) Role for the related poly(ADP-Ribose) polymerases tankyrase 1 and 2 at human telomeres. Mol Cell Biol. PMID 11739745
- Wang HH et al. (2018) High Glucose Stimulates Expression of MFHAS1 to Mitigate Inflammation via Akt/HO-1 Pathway in Human Umbilical Vein Endothelial Cells. Inflammation. PMID 29168081
- Weaver KL et al. (2014) NACK is an integral component of the Notch transcriptional activation complex and is critical for development and tumorigenesis. Cancer Res. PMID 25038227
- Yang YQ et al. (2013) GATA4 loss-of-function mutations underlie familial tetralogy of fallot. Hum Mutat. PMID 24000169
- Bewarder N et al. (1996) In vivo and in vitro specificity of protein tyrosine kinases for immunoglobulin G receptor (FcgammaRII) phosphorylation. Mol Cell Biol. PMID 8756631
- Ang YS et al. (2016) Disease Model of GATA4 Mutation Reveals Transcription Factor Cooperativity in Human Cardiogenesis. Cell. PMID 27984724
- Oskouian B et al. (2005) Regulation of sphingosine-1-phosphate lyase gene expression by members of the GATA family of transcription factors. J Biol Chem. PMID 15734735
- Zhang B et al. (2009) Silencing PinX1 compromises telomere length maintenance as well as tumorigenicity in telomerase-positive human cancer cells. Cancer Res. PMID 19117989
- Dominski Z et al. (2003) A 3' exonuclease that specifically interacts with the 3' end of histone mRNA. Mol Cell. PMID 14536070
- Sunagawa Y et al. (2010) Cyclin-dependent kinase-9 is a component of the p300/GATA4 complex required for phenylephrine-induced hypertrophy in cardiomyocytes. J Biol Chem. PMID 20081228
- Senda Y et al. (2016) C-terminal Src kinase-mediated EPIYA phosphorylation of Pragmin creates a feed-forward C-terminal Src kinase activation loop that promotes cell motility. Cancer Sci. PMID 27116701
- Chang W et al. (2005) NuMA is a major acceptor of poly(ADP-ribosyl)ation by tankyrase 1 in mitosis. Biochem J. PMID 16076287
- Shi Q et al. (2017) MFHAS1 suppresses TLR4 signaling pathway via induction of PP2A C subunit cytoplasm translocation and inhibition of c-Jun dephosphorylation at Thr239. Mol Immunol. PMID 28609714
- Yau JL et al. (2003) Dehydroepiandrosterone 7-hydroxylase CYP7B: predominant expression in primate hippocampus and reduced expression in Alzheimer's disease. Neuroscience. PMID 14521990
- Zou J et al. (2012) Myotubularin-related protein (MTMR) 9 determines the enzymatic activity, substrate specificity, and role in autophagy of MTMR8. Proc Natl Acad Sci U S A. PMID 22647598
- Lee KH et al. (2004) SMAD-mediated modulation of YY1 activity regulates the BMP response and cardiac-specific expression of a GATA4/5/6-dependent chick Nkx2.5 enhancer. Development. PMID 15329343
- Ozaki Y et al. (2012) Poly-ADP ribosylation of Miki by tankyrase-1 promotes centrosome maturation. Mol Cell. PMID 22864114
- Chi NW et al. (2000) Tankyrase is a golgi-associated mitogen-activated protein kinase substrate that interacts with IRAP in GLUT4 vesicles. J Biol Chem. PMID 10988299
- Mochizuki Y et al. (2003) Characterization of myotubularin-related protein 7 and its binding partner, myotubularin-related protein 9. Proc Natl Acad Sci U S A. PMID 12890864
- van der Stappen JW et al. (1996) Activation of cathepsin B, secreted by a colorectal cancer cell line requires low pH and is mediated by cathepsin D. Int J Cancer. PMID 8759615
- Ritonja A et al. (1985) Amino acid sequence of human liver cathepsin B. FEBS Lett. PMID 3972105
- Maekawa M et al. (2014) Sequential breakdown of 3-phosphorylated phosphoinositides is essential for the completion of macropinocytosis. Proc Natl Acad Sci U S A. PMID 24591580
- Friedrichs B et al. (2003) Thyroid functions of mouse cathepsins B, K, and L. J Clin Invest. PMID 12782676
- Zou J et al. (2009) MTMR9 increases MTMR6 enzyme activity, stability, and role in apoptosis. J Biol Chem. PMID 19038970
- Yuan K et al. (2009) PinX1 is a novel microtubule-binding protein essential for accurate chromosome segregation. J Biol Chem. PMID 19553660
- Dihanich S et al. (2014) GTP binding controls complex formation by the human ROCO protein MASL1. FEBS J. PMID 24286120
- Tanaka H et al. (2006) Pragmin, a novel effector of Rnd2 GTPase, stimulates RhoA activity. J Biol Chem. PMID 16481321
- Guo L et al. (2008) Sox7 Is an independent checkpoint for beta-catenin function in prostate and colon epithelial cells. Mol Cancer Res. PMID 18819930
- Yoo JE et al. (2009) Human PinX1 mediates TRF1 accumulation in nucleolus and enhances TRF1 binding to telomeres. J Mol Biol. PMID 19265708
- Ryan K et al. (2021) Dissecting the molecular determinants of clinical PARP1 inhibitor selectivity for tankyrase1. J Biol Chem. PMID 33361107
- Lee Y et al. (1998) The cardiac tissue-restricted homeobox protein Csx/Nkx2.5 physically associates with the zinc finger protein GATA4 and cooperatively activates atrial natriuretic factor gene expression. Mol Cell Biol. PMID 9584153
- Tretter T et al. (2003) Mimicry of pre-B cell receptor signaling by activation of the tyrosine kinase Blk. J Exp Med. PMID 14662906
- Mai J et al. (2000) Human procathepsin B interacts with the annexin II tetramer on the surface of tumor cells. J Biol Chem. PMID 10777578
- Song Z (2013) Roles of the nucleotide sugar transporters (SLC35 family) in health and disease. Mol Aspects Med. PMID 23506892
- Liu H et al. (2018) Nuclear cGAS suppresses DNA repair and promotes tumorigenesis. Nature. PMID 30356214
- Zhong J et al. (2015) MFHAS1 Is Associated with Sepsis and Stimulates TLR2/NF-κB Signaling Pathway Following Negative Regulation. PLoS One. PMID 26599367
- Lecointre C et al. (2018) Dimerization of the Pragmin Pseudo-Kinase Regulates Protein Tyrosine Phosphorylation. Structure. PMID 29503074